Organism: Microbacterium trichothecenolyticum. Proteins placed by automatic annotation (unreviewed entries).

Sub-pathway: L-threonine from L-aspartate
Step 1 of 5: aspartate kinase (EC 2.7.2.4). Genes: ask (RS82_02625, A0A0M2H9T3)
  L-aspartate + ATP = 4-phospho-L-aspartate + ADP [RHEA:23776]
Step 2 of 5: aspartate-semialdehyde dehydrogenase (EC 1.2.1.11). Genes: asd (RS82_02622, A0A0M2H505)
  L-aspartate 4-semialdehyde + phosphate + NADP(+) = 4-phospho-L-aspartate + NADPH + H(+) [RHEA:24284]
Step 3 of 5: homoserine dehydrogenase (EC 1.1.1.3). Genes: hom_2 (RS82_01125, A0A0M2HC47), hom_1 (RS82_00875, A0A0M2HCY1)
  L-homoserine + NAD(+) = L-aspartate 4-semialdehyde + NADH + H(+) [RHEA:15757]
  L-homoserine + NADP(+) = L-aspartate 4-semialdehyde + NADPH + H(+) [RHEA:15761]
Step 4 of 5: homoserine kinase (EC 2.7.1.39). Genes: thrB (RS82_01127, A0A0M2HIL9)
  L-homoserine + ATP = O-phospho-L-homoserine + ADP + H(+) [RHEA:13985]
Step 5 of 5: threonine synthase (EC 4.2.3.1). Genes: thrC (RS82_01126, A0A0M2HCD4)
  O-phospho-L-homoserine + H2O = L-threonine + phosphate [RHEA:10840]

Pathway: L-threonine biosynthesis (amino-acid biosynthesis) in Microbacterium trichothecenolyticum.
